Nitrate reduction (assimilation) in Halospina denitrificans

Class: Nitrogen metabolism. Proteins placed by automatic annotation (unreviewed entries).

Other members. Genes: DES49_2005 (A0A4R7JQ47)
